Pathway: alpha-Linolenic acid metabolism - Morus notabilis
KEGG pathway mnt00592
Organism: Morus notabilis (Eukaryotes > Plants > Eudicots > Mulberry family)
Genes are placed on KEGG's reference pathway by orthology. The organism may not use every step.
Only part of this genome's gene assignments is listed here.
Class: Metabolism > Lipid metabolism

Jasmonic acid biosynthesis (module M00113, complete in this genome):
1) (9Z,12Z,15Z)-Octadecatrienoic acid => 13(S)-HPOT. (9Z,12Z,15Z)-Octadecatrienoic acid + Oxygen <=> 13(S)-HPOT (R07869, EC 1.13.11.12). Catalysed by lipoxygenase: 21383974, 21390169, 21391370, 21391372, 21392890, 21401352.
2) 13(S)-HPOT => (9Z,15Z)-(13S)-12,13-Epoxyoctadeca-9,11,15-trienoic acid. 13(S)-HPOT <=> (9Z,15Z)-(13S)-12,13-Epoxyoctadeca-9,11,15-trienoic acid + H2O (R07863, EC 4.2.1.92). Catalysed by hydroperoxide dehydratase: 21404113, 21409613, 21409614, 21409623.
3) (9Z,15Z)-(13S)-12,13-Epoxyoctadeca-9,11,15-trienoic acid <=> (9S,13S,15Z)-12-Oxophyto-10,15-dienoate (R03402, EC 5.3.99.6). Catalysed by allene oxide cyclase: 21392028, 21405757.
4) (9S,13S,15Z)-12-Oxophyto-10,15-dienoate => (9S,13S,15Z)-12-Oxo-10,11-dihydrophyto-15-enoate. (9S,13S,15Z)-12-Oxo-10,11-dihydrophyto-15-enoate + NADP+ <=> (9S,13S,15Z)-12-Oxophyto-10,15-dienoate + NADPH + H+ (R03401, EC 1.3.1.42). Catalysed by 12-oxophytodienoic acid reductase: 21394891, 21394893, 21397443, 21397444, 21397445, 21409989, 21409991.
5) (9S,13S,15Z)-12-Oxo-10,11-dihydrophyto-15-enoate => OPC8-CoA. Reaction R07887.
6) OPC8-CoA => trans-2-Enoyl-OPC8-CoA. OPC8-CoA + FAD <=> trans-2-Enoyl-OPC8-CoA + FADH2 (R07888, EC 1.3.3.6). Catalysed by acyl-CoA oxidase: 21385736, 21399447, 21399633, 21406821, 21406822.
7) trans-2-Enoyl-OPC8-CoA => 3-Oxo-OPC8-CoA. 3-Hydroxy-OPC8-CoA <=> trans-2-Enoyl-OPC8-CoA + H2O (R07889, EC 4.2.1.17). Catalysed by enoyl-CoA hydratase/3-hydroxyacyl-CoA dehydrogenase: 21384821, 21386066, 21386067, 21390618. Alternatively: 3-Hydroxy-OPC8-CoA + NAD+ <=> 3-Oxo-OPC8-CoA + NADH + H+ (R07890, EC 1.1.1.211, 1.1.1.35). Catalysed by enoyl-CoA hydratase/3-hydroxyacyl-CoA dehydrogenase: 21384821, 21386066, 21386067, 21390618.
8) 3-Oxo-OPC8-CoA => OPC6-CoA. OPC6-CoA + Acetyl-CoA <=> CoA + 3-Oxo-OPC8-CoA (R07891, EC 2.3.1.16). Catalysed by acetyl-CoA acyltransferase 1: 21398290, 21400904.
9) OPC6-CoA => trans-2-Enoyl-OPC6-CoA. OPC6-CoA + FAD <=> trans-2-Enoyl-OPC6-CoA + FADH2 (R07892, EC 1.3.3.6). Catalysed by acyl-CoA oxidase: 21385736, 21399447, 21399633, 21406821, 21406822.
10) trans-2-Enoyl-OPC6-CoA => 3-Oxo-OPC6-CoA. 3-Hydroxy-OPC6-CoA <=> trans-2-Enoyl-OPC6-CoA + H2O (R07893, EC 4.2.1.17). Catalysed by enoyl-CoA hydratase/3-hydroxyacyl-CoA dehydrogenase: 21384821, 21386066, 21386067, 21390618. Alternatively: 3-Hydroxy-OPC6-CoA + NAD+ <=> 3-Oxo-OPC6-CoA + NADH + H+ (R07894, EC 1.1.1.211, 1.1.1.35). Catalysed by enoyl-CoA hydratase/3-hydroxyacyl-CoA dehydrogenase: 21384821, 21386066, 21386067, 21390618.
11) 3-Oxo-OPC6-CoA => OPC4-CoA. OPC4-CoA + Acetyl-CoA <=> CoA + 3-Oxo-OPC6-CoA (R07895, EC 2.3.1.16). Catalysed by acetyl-CoA acyltransferase 1: 21398290, 21400904.
12) OPC4-CoA => trans-2-Enoyl-OPC4-CoA. OPC4-CoA + FAD <=> trans-2-Enoyl-OPC4-CoA + FADH2 (R07896, EC 1.3.3.6). Catalysed by acyl-CoA oxidase: 21385736, 21399447, 21399633, 21406821, 21406822.
13) trans-2-Enoyl-OPC4-CoA => 3-Oxo-OPC4-CoA. 3-Hydroxy-OPC4-CoA <=> trans-2-Enoyl-OPC4-CoA + H2O (R07897, EC 4.2.1.17). Catalysed by enoyl-CoA hydratase/3-hydroxyacyl-CoA dehydrogenase: 21384821, 21386066, 21386067, 21390618. Alternatively: 3-Hydroxy-OPC4-CoA + NAD+ <=> 3-Oxo-OPC4-CoA + NADH + H+ (R07898, EC 1.1.1.211, 1.1.1.35). Catalysed by enoyl-CoA hydratase/3-hydroxyacyl-CoA dehydrogenase: 21384821, 21386066, 21386067, 21390618.
14) 3-Oxo-OPC4-CoA => (+)-7-Isojasmonic acid CoA. (+)-7-Isojasmonic acid CoA + Acetyl-CoA <=> CoA + 3-Oxo-OPC4-CoA (R07899, EC 2.3.1.16). Catalysed by acetyl-CoA acyltransferase 1: 21398290, 21400904.
15) (+)-7-Isojasmonic acid CoA => (+)-7-Isojasmonic acid. Reaction R07902.

Further reactions:
- (9Z,12Z,15Z)-Octadecatrienoic acid => 9(S)-HPOT. (9Z,12Z,15Z)-Octadecatrienoic acid + Oxygen <=> 9(S)-HPOT (R07864, EC 1.13.11.12). Catalysed by lipoxygenase: 21383974, 21390169, 21391370, 21391372, 21392890, 21401352.
- 9(S)-HPOT => 9,10-EOT. 9(S)-HPOT <=> 9,10-EOT + H2O (R07865, EC 4.2.1.92). Catalysed by hydroperoxide dehydratase: 21404113, 21409613, 21409614, 21409623.
- 9(S)-HPOT => 3,6-Nonadienal + 9-Oxononanoic acid. 9(S)-HPOT <=> 9-Oxononanoic acid + 3,6-Nonadienal (R07868). Catalysed by hydroperoxide lyase: 21395153.
- (9Z,12Z,15Z)-Octadecatrienoic acid => 2(R)-HPOT. (9Z,12Z,15Z)-Octadecatrienoic acid + Oxygen <=> 2(R)-HPOT (R12775, EC 1.13.11.92). Catalysed by fatty acid alpha-dioxygenase: 21400402, 21402311.
- 13(S)-HPOT => 3-Hexenal + 12-Oxo-9(Z)-dodecenoic acid. 13(S)-HPOT <=> 12-Oxo-9(Z)-dodecenoic acid + 3-Hexenal (R07870). Catalysed by hydroperoxide lyase: 21395153.
- 3-Hexenal => 3-Hexenol. 3-Hexenal + NADH + H+ <=> 3-Hexenol + NAD+ (R10783, EC 1.1.1.1). Catalysed by alcohol dehydrogenase class-P: 21384487, 21387053, 21389646, 21389650, 21398466.
- (-)-Jasmonic acid => Methyl jasmonate. S-Adenosyl-L-methionine + (-)-Jasmonic acid <=> S-Adenosyl-L-homocysteine + Methyl jasmonate (R05759, EC 2.1.1.141). Catalysed by jasmonate O-methyltransferase: 21404769, 21404770.
- Phosphatidylcholine => (9Z,12Z,15Z)-Octadecatrienoic acid. Phosphatidylcholine + H2O <=> 1-Acyl-sn-glycero-3-phosphocholine + (9Z,12Z,15Z)-Octadecatrienoic acid (R07859, EC 3.1.1.4). Catalysed by secretory phospholipase A2: 21389021; TAG lipase / steryl ester hydrolase / phospholipase A2 / LPA acyltransferase: 21398622.
- Phosphatidylcholine => (9Z,12Z,15Z)-Octadecatrienoic acid. Phosphatidylcholine + H2O <=> 2-Acyl-sn-glycero-3-phosphocholine + (9Z,12Z,15Z)-Octadecatrienoic acid (R07860, EC 3.1.1.32). Catalysed by phospholipase A1: 21388847; phospholipase A1: 21389050, 21401442.

Modules complete in this genome:
- Jasmonic acid biosynthesis (M00113)
